Trehalose biosynthesis in Nonlabens agnitus

Class: Glycan biosynthesis. Proteins placed by automatic annotation (unreviewed entries).

Member: alpha,alpha-trehalose-phosphate synthase (UDP-forming) (EC 2.4.1.15). Genes: BST86_08195 (A0A2S9WUC1)
  D-glucose 6-phosphate + UDP-alpha-D-glucose = alpha,alpha-trehalose 6-phosphate + UDP + H(+) [RHEA:18889]
